Acetyl-CoA biosynthesis in Candidatus Brocadia fulgida

Class: Metabolic intermediate biosynthesis. Proteins placed by automatic annotation (unreviewed entries).

Sub-pathway: acetyl-CoA from acetate
Step 1 of 2: acetate kinase (EC 2.7.2.1). Genes: ackA (BROFUL_02069, A0A0M2UUE2)
  acetate + ATP = acetyl phosphate + ADP [RHEA:11352]
Step 2 of 2: phosphate acetyltransferase (EC 2.3.1.8). Genes: pta (BROFUL_02070, A0A0M2UW84)
  acetyl-CoA + phosphate = acetyl phosphate + CoA [RHEA:19521]
